Solyc03g098190.2 targets
Solanum lycopersicum, PlantRegMap

Method: promoter motif matches that lie in conserved elements or pass the FunTFBS conservation filter

Targets with a functional binding site (FunTFBS) (23):
Solyc04g014580.1 Solyc01g060260.2 ER24 Solyc06g075530.1 Solyc01g111710.2 Solyc04g026070.1 Solyc10g085130.1 Solyc02g078860.2 Solyc08g078660.2 Solyc08g075540.2 Solyc02g085260.1 Solyc09g091130.2 Solyc02g078610.2 Solyc09g014300.2 Solyc11g071650.1 Solyc04g017740.1 Solyc10g081930.1 Solyc07g065410.1 Solyc08g016510.2 Solyc05g015820.2 Solyc02g093710.1 Solyc02g089140.2 Solyc08g062630.2

Targets with a motif in a conserved element (112):
Solyc12g013720.1, Solyc03g117970.2, Solyc00g094520.1, Solyc11g010200.1, Solyc06g007730.1, RPT4a, Solyc00g007240.1, Solyc06g008340.2, Solyc12g013880.1, Solyc05g013820.2, Solyc10g081060.1, Solyc10g084360.1, Solyc08g028780.1, Solyc06g051450.1, Solyc01g109130.2, Solyc03g112380.1, Solyc01g016610.1, Solyc06g005280.1, Solyc08g016350.1, Solyc11g045630.1, Solyc02g061750.1, Solyc10g074940.1, Solyc06g082660.2, Solyc08g076120.2, Solyc04g005330.2,
Solyc11g044520.1, Solyc01g086670.2, tft8, Solyc03g025610.1, Solyc04g009270.2, Solyc11g008010.1, Solyc01g086660.2, Solyc02g079170.2, Solyc03g005890.1, Solyc08g061910.2, Solyc03g114360.2, Solyc03g122170.2, Solyc03g063810.1, SAP11, Solyc11g010250.1, Solyc11g012750.1, Solyc02g089980.2, Solyc03g013500.1, Solyc04g050550.1, Solyc03g044180.1, Solyc03g120310.2, Solyc03g060520.1, Solyc08g045850.2, Solyc07g039440.1, Solyc08g061340.1,
Solyc10g084350.1, Solyc08g079530.2, Solyc12g010510.1, Solyc03g118420.2, Solyc12g100070.1, Solyc08g065460.1, Solyc03g083060.2, Solyc05g024180.2, Solyc08g080160.2, Solyc11g012670.1, PAD1, Solyc07g066320.2, Solyc01g107460.2, Solyc12g099470.1, Solyc01g090870.1, Solyc06g048860.1, Solyc02g070820.1, Solyc02g085290.2, Solyc02g036370.2, Solyc07g032390.1, Solyc02g093420.2, adc1, ABCG28, Solyc02g084680.2, Solyc04g079590.2,
Solyc07g042740.2, Solyc04g014790.1, Solyc10g080230.1, Solyc03g082980.2, Solyc08g048360.1, Solyc11g069840.1, Solyc10g044780.1, Solyc05g008700.1, Solyc12g019000.1, Solyc03g097020.2, Solyc07g042730.2, Solyc01g109230.2, Solyc01g087060.2, Solyc08g007630.1, Solyc10g081950.1, Solyc06g060300.1, Solyc12g027880.1, Solyc08g076110.2, Solyc00g009240.1, Solyc02g093840.2, Solyc11g027650.1, Solyc02g077610.2, Solyc07g005150.1, Solyc04g054760.2, Solyc07g065320.2,
Solyc03g025830.2, Solyc03g007430.2, Solyc05g055480.2, Solyc08g061350.1, Solyc02g014190.2, Solyc01g086720.2, Solyc06g072690.1, Solyc11g011390.1, Solyc03g058950.2, Solyc06g062620.2, Solyc06g005010.1, Solyc02g071740.2
